Urate degradation in Crenobacter luteus

Class: Purine metabolism. Proteins placed by automatic annotation (unreviewed entries).

Sub-pathway: (S)-allantoin from urate
Step 3 of 3: 2-oxo-4-hydroxy-4-carboxy-5-ureidoimidazoline decarboxylase (EC 4.1.1.97). Genes: AVW16_09345 (A0A163CUE0)
  5-hydroxy-2-oxo-4-ureido-2,5-dihydro-1H-imidazole-5-carboxylate + H(+) = (S)-allantoin + CO2 [RHEA:26301]
